One subsystem of EMBL GEMs Domibacillus antri XD80, a genome-scale metabolic model of Domibacillus antri XD80: 7 reactions and 9 genes.
The model file names no subsystems; reactions are grouped by the subsystem or pathway that their identifiers have in BiGG, VMH, KEGG or MetaCyc, so a group may be only a fragment of its pathway.

reaction | equation | compartment | EC | gene rule | PMID
3-hydroxyacyl-CoA dehydratase (3-hydroxyisobutyryl-CoA) (mitochondria) | H2O + 2-Methylprop-2-enoyl-CoA → (S)-3-Hydroxyisobutyryl-CoA | cytosol | 4.2.1.17 | - | -
2 Methylprop 2 enoyl CoA  2 Methylbut 2 enoyl CoA | H2O + Trans-2-Methylbut-2-enoyl-CoA ⇌ (S)-3-Hydroxy-2-methylbutyryl-CoA | cytosol | 4.2.1.17 | WP_075398257.1 or WP_075399661.1 | -
3 hydroxyacyl CoA dehydrogenase  2 Methylacetoacetyl CoA | NAD+ + (S)-3-Hydroxy-2-methylbutyryl-CoA ⇌ H+ + NADH + 2-Methyl-3-acetoacetyl-CoA | cytosol | 1.1.1.35 | WP_075398366.1 | -
2-Methylacetyl-CoA thiolase | CoA + 2-Methyl-3-acetoacetyl-CoA → Acetyl-CoA + Propanoyl-CoA | cytosol | 2.3.1.9 | WP_075398367.1 or WP_075398429.1 | -
2-oxoisovalerate dehydrogenase (acylating; 4-methyl-2-oxopentaoate) | 4-Methyl-2-oxopentanoate + CoA + NAD+ → CO2 + NADH + Isovaleryl-CoA | cytosol | 1.2.1.25 | WP_075397599.1 and WP_075397600.1 and WP_075397601.1 and WP_075397602.1 | -
2-oxoisovalerate dehydrogenase (acylating; 3-methyl-2-oxobutanoate) | 3-Methyl-2-oxobutanoate + CoA + NAD+ → CO2 + NADH + Isobutyryl-CoA | cytosol | 1.2.1.25 | WP_075397599.1 and WP_075397600.1 and WP_075397601.1 and WP_075397602.1 | -
2-oxoisovalerate dehydrogenase (acylating; 3-methyl-2-oxopentanoate) | (S)-3-Methyl-2-oxopentanoate + CoA + NAD+ → CO2 + NADH + 2-Methylbutanoyl-CoA | cytosol | 1.2.1.25 | WP_075397599.1 and WP_075397600.1 and WP_075397601.1 and WP_075397602.1 | -

Subsystem: Valine, leucine and isoleucine degradation